Oxidative phosphorylation in Desulfonema ishimotonii

Class: Energy metabolism. Proteins placed by automatic annotation (unreviewed entries).

Other members. Genes: DENIS_0728 (A0A401FS44)
